Organism: Arabidopsis thaliana
Source: MapMan bin assignment (PLAZA 5.0)

Genes assigned to this bin (1):
- XRCC3 (homolog of X-ray repair cross complementing 3 (XRCC3))

MapMan bin: Cell cycle organisation > mitosis and meiosis > meiotic recombination > DNA strand exchange > RAD51c-XRCC3 accessory DSB repair heterodimer > component XRCC3
Identifier: 13.3.5.4.3.2
Parent bin: Cell cycle organisation > mitosis and meiosis > meiotic recombination > DNA strand exchange > RAD51c-XRCC3 accessory DSB repair heterodimer
